UDP-N-acetyl-alpha-D-glucosamine biosynthesis in Rubrivivax gelatinosus IL144

Class: Nucleotide-sugar biosynthesis. Proteins placed by automatic annotation (unreviewed entries).

Sub-pathway: UDP-N-acetyl-alpha-D-glucosamine from N-acetyl-alpha-D-glucosamine 1-phosphate
Step 1 of 1: UDP-N-acetylglucosamine diphosphorylase (EC 2.7.7.23); glucosamine-1-phosphate N-acetyltransferase (EC 2.3.1.157). Genes: glmU (RGE_04800, I0HLD8)
  N-acetyl-alpha-D-glucosamine 1-phosphate + UTP + H(+) = UDP-N-acetyl-alpha-D-glucosamine + diphosphate [RHEA:13509]
  alpha-D-glucosamine 1-phosphate + acetyl-CoA = N-acetyl-alpha-D-glucosamine 1-phosphate + CoA + H(+) [RHEA:13725]
